Lipoprotein biosynthesis (diacylglyceryl transfer) in Algoriphagus alkaliphilus

Class: Protein modification. Proteins placed by automatic annotation (unreviewed entries).

Member: phosphatidylglycerol--prolipoprotein diacylglyceryl transferase (EC 2.5.1.145). Genes: lgt (SAMN03080617_01543, A0A1G5X7Y6)
  L-cysteinyl-[prolipoprotein] + a 1,2-diacyl-sn-glycero-3-phospho-(1'-sn-glycerol) = an S-1,2-diacyl-sn-glyceryl-L-cysteinyl-[prolipoprotein] + sn-glycerol 1-phosphate + H(+) [RHEA:56712]
